One subsystem of EMBL GEMs Desulfosporosinus lacus DSM 15449, a genome-scale metabolic model of Desulfosporosinus lacus DSM 15449: 4 reactions and 8 genes.
The model file names no subsystems; reactions are grouped by the subsystem or pathway that their identifiers have in BiGG, VMH, KEGG or MetaCyc, so a group may be only a fragment of its pathway.

1. Glutamine synthetase, EC 6.3.1.2
   ATP + L-Glutamate + Ammonium → ADP + L-Glutamine + H+ + Phosphate  (cytosol)
   Genes: WP_073029992.1 or WP_073031485.1

2. Glutaminase, EC 6.3.5.5
   L-Glutamine + H2O → L-Glutamate + Ammonium  (cytosol)
   Genes: WP_073029299.1

3. Glutamate dehydrogenase (NADP), EC 1.4.1.4
   L-Glutamate + H2O + NADP+ ⇌ 2-Oxoglutarate + H+ + NADPH + Ammonium  (cytosol)
   Genes: WP_073027798.1

4. Glutamate synthase (NADPH), EC 1.4.1.13
   2-Oxoglutarate + L-Glutamine + H+ + NADPH → 2 L-Glutamate + NADP+  (cytosol)
   Genes: (WP_073029528.1 and WP_084110144.1) or (WP_073029986.1 and WP_073029987.1)

Genes: WP_073029992.1, WP_073031485.1, WP_073027798.1, WP_073029299.1, WP_073029528.1, WP_084110144.1, WP_073029986.1, WP_073029987.1

Subsystem: Glutamate metabolism